L-histidine degradation into L-glutamate in Hemiprocne comata

Class: Amino-acid degradation. Proteins placed by automatic annotation (unreviewed entries).

Sub-pathway: N-formimidoyl-L-glutamate from L-histidine
Step 1 of 3: histidine ammonia-lyase (EC 4.3.1.3). Genes: Hal (HEMCOM_R06095, A0A7K9DHM5)
  L-histidine = trans-urocanate + NH4(+) [RHEA:21232]
Step 3 of 3: imidazolonepropionase (EC 3.5.2.7). Genes: Amdhd1 (HEMCOM_R02387, A0A7K9DI88)
  4-imidazolone-5-propanoate + H2O = N-formimidoyl-L-glutamate [RHEA:23660]

Not placed at a step:
Other members. Genes: Ftcd (HEMCOM_R09400, A0A7K9CQQ6)
